Organism: Trochodendron aralioides
Source: MapMan bin assignment (PLAZA 5.0)

Subunit TOP6A (1):
TAR369G1107

Subunit TOP6B (1):
TAR623G1126

MapMan bin: Cell cycle organisation > DNA replication > endoreduplication > somatic DNA topoisomerase VI complex
Identifier: 13.2.6.1
Parent bin: Cell cycle organisation > DNA replication > endoreduplication
Child terms with annotated genes: Cell cycle organisation > DNA replication > endoreduplication > somatic DNA topoisomerase VI complex > subunit TOP6A (1); Cell cycle organisation > DNA replication > endoreduplication > somatic DNA topoisomerase VI complex > subunit TOP6B (1)
